Type III secretion system in Steroidobacter denitrificans DSM 18526

Genome GCF_001579945.1 (Gammaproteobacteria); 6 of 37 orthologous groups present.

- FlgN, Flagellar biosynthesis/type III secretory pathway chaperone FlgN (COG3418): ACG33_RS05555 (WP_066919404.1, 161 aa)
- MltE, Lytic murein transglycosylase or regulatory protein (may contain LysM/invasin domain), includes type III secretion system proteins IagB/IpgF/YsaH (COG0741): ACG33_RS01090 (WP_066917977.1, 683 aa), ACG33_RS01335 (WP_168159987.1, 667 aa), ACG33_RS04180 (WP_168160014.1, 189 aa), ACG33_RS04635 (WP_157071667.1, 593 aa)
- SctL, Flagellar biosynthesis/Type III secretion system stator protein FliH/YscL/OrgB/HrpE, SctL family (COG1317): ACG33_RS05695 (WP_066919455.1, 245 aa)
- SctN, Flagellar biosynthesis/Type III secretion system ATPase FliI/YscN/InvC/EscN, SctN family (COG1157): ACG33_RS05700 (WP_083536490.1, 471 aa)
- SctQ, Flagellar biosynthesis/Type III secretion system protein FliN/YscQ/SpaO/HrcQ, SctQ family (COG1886): ACG33_RS05725 (WP_066919465.1, 111 aa)
- YlqH, Type III secretion system substrate exporter, FlhB-like (COG2257): ACG33_RS05810 (WP_066919497.1, 90 aa)
Not found in this genome: LcrH (COG6021), LcrQ (COG6030), SctA (COG6009), SctB (COG6010), SctD (COG6011), SctE (COG5613), SctF (COG6012), SctG (COG3126), SctI (COG6013), SctJ (COG4669), SctK (COG6014), SctO (COG6015), SctP (COG6016), SctR (COG4790), SctS (COG4794), SctT (COG4791), SctU (COG4792), SctV (COG4789), SctW (COG6017), SycN (COG6023), TyeA (COG6024), YopE (COG6025), YopH (COG5599), YopM (COG4886), YopP (COG6026), YopR (COG6028), YopT (COG6029), YscB (COG6020), YscE (COG6019), YscG (COG6018), YscX (COG6022)
